MapMan bin: Phytohormone action > auxin > conjugation and degradation > indole-3-acetic acid-amido synthetase
Species: Eucalyptus grandis
Database: MapMan bin assignment (PLAZA 5.0)
Identifier: 11.2.3.1
Parent bin: Phytohormone action > auxin > conjugation and degradation

Genes assigned to this bin (4):
- LOC104418476 (probable indole-3-acetic acid-amido synthetase GH3.1)
- LOC104418681 (probable indole-3-acetic acid-amido synthetase GH3.1)
- LOC104450183 (indole-3-acetic acid-amido synthetase GH3.6)
- LOC104457371 (probable indole-3-acetic acid-amido synthetase GH3.1)
